Organism: Limimaricola soesokkakensis. Proteins placed by automatic annotation (unreviewed entries).

Member: phosphatidylglycerol--prolipoprotein diacylglyceryl transferase (EC 2.5.1.145). Genes: lgt (CLV79_109100, A0A1X6ZR03)
  L-cysteinyl-[prolipoprotein] + a 1,2-diacyl-sn-glycero-3-phospho-(1'-sn-glycerol) = an S-1,2-diacyl-sn-glyceryl-L-cysteinyl-[prolipoprotein] + sn-glycerol 1-phosphate + H(+) [RHEA:56712]

Pathway: lipoprotein biosynthesis (diacylglyceryl transfer) (protein modification) in Limimaricola soesokkakensis.
